Organism: Ruegeria denitrificans. Proteins placed by automatic annotation (unreviewed entries).

Sub-pathway: chorismate from D-erythrose 4-phosphate and phosphoenolpyruvate
Step 2 of 7: 3-dehydroquinate synthase (EC 4.2.3.4). Genes: aroB (RUE5091_01293, A0A0P1I696)
  7-phospho-2-dehydro-3-deoxy-D-arabino-heptonate = 3-dehydroquinate + phosphate [RHEA:21968]
Step 3 of 7: 3-dehydroquinate dehydratase (EC 4.2.1.10). Genes: aroQ (RUE5091_01536, A0A0P1I7M8)
  3-dehydroquinate = 3-dehydroshikimate + H2O [RHEA:21096]
Step 4 of 7: shikimate dehydrogenase (NADP(+)) (EC 1.1.1.25). Genes: aroE (RUE5091_03688, A0A0P1IHV6)
  shikimate + NADP(+) = 3-dehydroshikimate + NADPH + H(+) [RHEA:17737]
Step 5 of 7: shikimate kinase (EC 2.7.1.71). Genes: aroK (RUE5091_01292, A0A0P1IE00)
  shikimate + ATP = 3-phosphoshikimate + ADP + H(+) [RHEA:13121]
Step 6 of 7: 3-phosphoshikimate 1-carboxyvinyltransferase (EC 2.5.1.19). Genes: aroA (RUE5091_03563, A0A0P1IH24)
  3-phosphoshikimate + phosphoenolpyruvate = 5-O-(1-carboxyvinyl)-3-phosphoshikimate + phosphate [RHEA:21256]
Step 7 of 7: chorismate synthase (EC 4.2.3.5). Genes: aroC (RUE5091_03076, A0A0P1IEE3)
  5-O-(1-carboxyvinyl)-3-phosphoshikimate = chorismate + phosphate [RHEA:21020]

Pathway: chorismate biosynthesis (metabolic intermediate biosynthesis) in Ruegeria denitrificans.
